One subsystem of EMBL GEMs Nitrosospira multiformis ATCC 25196, a genome-scale metabolic model of Nitrosospira multiformis ATCC 25196: 3 reactions and 2 genes.
The model file names no subsystems; reactions are grouped by the subsystem or pathway that their identifiers have in BiGG, VMH, KEGG or MetaCyc, so a group may be only a fragment of its pathway.

1. HSDx, EC 1.1.1.3
   L-Homoserine + NAD+ ⇌ L-Aspartate 4-semialdehyde + H+ + NADH  (cytosol)
   Genes: WP_011380883.1

2. L-allo-Threonine Aldolase, EC 4.1.2.5
   L-Allo-threonine → Acetaldehyde + Glycine  (cytosol)
   Genes: WP_011379368.1

3. Threonine aldolase, EC 4.1.2.5
   L-Threonine → Acetaldehyde + Glycine  (cytosol)
   Genes: WP_011379368.1

Genes: WP_011380883.1, WP_011379368.1

Subsystem: Glycine, serine, alanine, and threonine metabolism